Peptidoglycan recycling in Fodinibius salinus

Class: Cell wall biogenesis. Proteins placed by automatic annotation (unreviewed entries).

Member: anhydro-N-acetylmuramic acid kinase (EC 2.7.1.170). Genes: anmK (LX73_1797, A0A5D3YJW6)
  1,6-anhydro-N-acetyl-beta-muramate + ATP + H2O = N-acetyl-D-muramate 6-phosphate + ADP + H(+) [RHEA:24952]
